Organism: Tarenaya hassleriana
Source: MapMan bin assignment (PLAZA 5.0)

Genes assigned to this bin (1):
- THA.LOC104800943

MapMan bin: External stimuli response > drought > stomatal closure signalling > calcium sensor (CAS)
Identifier: 26.5.1.2
Parent bin: External stimuli response > drought > stomatal closure signalling
